Organism: Furfurilactobacillus rossiae L1, genome GCF_013394005.1 (Bacilli); 10 of 11 orthologous groups of one pathway present.

- SsnA, Cytosine deaminase (COG0402; EC 3.5.4.1): LROSL1_RS08570 (WP_017262846.1, 411 aa)
  cytosine + H2O + H(+) = uracil + NH4(+)
- Upp, Uracil phosphoribosyltransferase (COG0035; EC 2.4.2.9): LROSL1_RS09525 (WP_178914432.1, 209 aa)
  UMP + diphosphate = 5-phospho-alpha-D-ribose 1-diphosphate + uracil
- PyrR, Uracil phosphoribosyltransferase (COG2065; EC 2.4.2.9): LROSL1_RS06575 (WP_017261838.1, 178 aa)
  UMP + diphosphate = 5-phospho-alpha-D-ribose 1-diphosphate + uracil
- Udk, Uridine kinase (COG0572; EC 2.7.1.48): LROSL1_RS05775 (WP_178914931.1, 225 aa)
  (1) uridine + ATP = UMP + ADP + H(+). (2) cytidine + ATP = CMP + ADP + H(+)
- DeoA, Thymidine phosphorylase (COG0213; EC 2.4.2.4): LROSL1_RS08515 (WP_178914357.1, 432 aa)
  thymidine + phosphate = 2-deoxy-alpha-D-ribose 1-phosphate + thymine
- NrdB, Ribonucleotide reductase beta subunit (COG0208; EC 1.17.4.1): LROSL1_RS10355 (WP_017262117.1, 325 aa)
  a 2'-deoxyribonucleoside 5'-diphosphate + [thioredoxin]-disulfide + H2O = a ribonucleoside 5'-diphosphate + [thioredoxin]-dithiol
- NrdA, Ribonucleotide reductase alpha subunit (COG0209; EC 1.17.4.1): LROSL1_RS10350 (WP_178914509.1, 721 aa)
  a 2'-deoxyribonucleoside 5'-diphosphate + [thioredoxin]-disulfide + H2O = a ribonucleoside 5'-diphosphate + [thioredoxin]-dithiol
- Tdk, Thymidine kinase (COG1435; EC 2.7.1.21): LROSL1_RS09550 (WP_017261024.1, 191 aa)
  thymidine + ATP = dTMP + ADP + H(+)
- Udp, Uridine phosphorylase (COG2820; EC 2.4.2.3): LROSL1_RS10980 (WP_178914586.1, 204 aa)
  uridine + phosphate = alpha-D-ribose 1-phosphate + uracil
- URH1, Pyrimidine-specific ribonucleoside hydrolase (COG1957; EC 3.2.2.8): LROSL1_RS01425 (WP_178913482.1, 311 aa), LROSL1_RS01845 (WP_178913549.1, 313 aa), LROSL1_RS02070 (WP_225440567.1, 311 aa), LROSL1_RS02280 (WP_161002220.1, 304 aa), LROSL1_RS03015 (WP_178913702.1, 310 aa), LROSL1_RS11395 (WP_178914643.1, 323 aa)
  a pyrimidine ribonucleoside + H2O = a pyrimidine nucleobase + D-ribose
Not found in this genome: Cdd (COG0295)

Pathway or system: Pyrimidine salvage.
